Organism: Marininema mesophilum. Proteins placed by automatic annotation (unreviewed entries).

Sub-pathway: L-alanine and anthranilate from L-kynurenine
Step 1 of 1: kynureninase (EC 3.7.1.3). Genes: kynU (SAMN05444487_10413, A0A1H2U610)
  L-kynurenine + H2O = anthranilate + L-alanine + H(+) [RHEA:16813]
  3-hydroxy-L-kynurenine + H2O = 3-hydroxyanthranilate + L-alanine + H(+) [RHEA:25143]

Pathway: L-kynurenine degradation (amino-acid degradation) in Marininema mesophilum.
